Pathway: Bacterial secretion system - Pseudodesulfovibrio piezophilus
KEGG pathway dpi03070
Organism: Pseudodesulfovibrio piezophilus (Prokaryotes > Bacteria > Thermodesulfobacteriota > Pseudodesulfovibrio)
The steps and any description are KEGG's general ones. This genome's genes are matched to them by orthology.
Class: Environmental Information Processing > Membrane transport

## Genes
  BN4_10098: Outer membrane efflux protein [K12340]
  secD (BN4_10499): Protein-export membrane protein secD [K03072]
  secF (BN4_10498): Protein-export membrane protein SecF [K03074]
  secE (BN4_20456): Preprotein translocase, SecE subunit [K03073]
  BN4_10449: conserved protein of unknown function [K03075]
  secY (BN4_20488): Preprotein translocase subunit secY [K03076]
  BN4_10500: conserved protein of unknown function [K03210]
  oxaA (BN4_11420): Inner membrane protein oxaA [K03217]
  secA (BN4_11680): Protein translocase subunit secA [K03070; EC 7.4.2.8]
  BN4_10288: Signal recognition particle-docking protein FtsY [K03110]
  ffh (BN4_11700): Signal recognition particle protein [K03106; EC 3.6.5.4]
  tatA (BN4_10360): Sec-independent protein translocase protein tatA/E homolog [K03116]
  tatB (BN4_20377): Twin-arginine translocation protein, TatB subunit [K03117]
  tatC (BN4_20378): Sec-independent protein translocase, TatC subunit [K03118]
